Regulation of insulin secretion

Organism: Plasmodium falciparum
Source: Reactome R-PFA-422356; GO: regulation of insulin secretion (GO:0050796)

Inferred computationally, by protein orthology, from the curated human pathway; names of forms and residue numbers follow that pathway's proteins.

PMID: 11078440, 16321791, 16556766, 18200017, 11815463

Part of: Integration of energy metabolism
Child pathways:
- Glucagon-like Peptide-1 (GLP1) regulates insulin secretion

Steps:

1. Transport of Extracellular Glucose to the Cytosol by GLUT1 and GLUT2
Glc [extracellular region] => Glc [cytosol]
Catalyst: GLUT1,2 [plasma membrane], D-glucose transmembrane transporter activity
Where:
  Glc = D-glucopyranose
  GLUT1,2 = any of GLUT1 / SLC2A1 tetramer, GLUT2 / SLC2A2 tetramer
  GLUT1 / SLC2A1 tetramer = complex of 4 SLC2A1 (HT1)
  GLUT2 / SLC2A2 tetramer = complex of 4 Homologues of SLC2A2
  Homologues of SLC2A2 = any of SLC2A2 (HT1), SLC2A2 (PF3D7_0919500)
PMID: 7593639, 17380317, 7929812, 8457197, 8027028, 9751501, 11780755, 8987985, 7589840

Genes (sub-pathways included) (6): HT1, K1, PF3D7_0724000, PF3D7_0919500, PF3D7_0934800, PKG